Homologous recombination - Paludibaculum fermentans
KEGG pathway pfer03440
Organism: Paludibaculum fermentans (Prokaryotes > Bacteria > Acidobacteriota > Paludibaculum)
Genes are placed on KEGG's reference pathway by orthology. The organism may not use every step.
Class: Genetic Information Processing > Replication and repair

## Genes
  recJ (IRI77_33155): single-stranded-DNA-specific exonuclease RecJ [K07462; EC 3.1.-.-]
  IRI77_30770: single-stranded DNA-binding protein [K03111]
  recO (IRI77_34115): DNA repair protein RecO [K03584]
  recR (IRI77_00755): recombination protein RecR [K06187]
  recA (IRI77_23500): recombinase RecA [K03553]
  ruvA (IRI77_30910): Holliday junction branch migration protein RuvA [K03550]
  ruvB (IRI77_30915): Holliday junction branch migration DNA helicase RuvB [K03551; EC 5.6.2.4]
  ruvC (IRI77_17525): crossover junction endodeoxyribonuclease RuvC [K01159; EC 3.1.21.10]
  IRI77_17685: putative DNA binding domain-containing protein [K03655; EC 5.6.2.4]
  recG (IRI77_20805): ATP-dependent DNA helicase RecG [K03655; EC 5.6.2.4]
  IRI77_36685: AAA family ATPase [K03581; EC 3.1.11.5]
  IRI77_17490: DNA polymerase III subunit alpha [K02337; EC 2.7.7.7]
  dnaE (IRI77_23735): DNA polymerase III subunit alpha [K02337; EC 2.7.7.7]
  IRI77_23830: DNA polymerase III subunit beta [K02338; EC 2.7.7.7]
  dnaX (IRI77_00765): DNA polymerase III subunit gamma/tau [K02343; EC 2.7.7.7]
  holA (IRI77_24675): DNA polymerase III subunit delta [K02340; EC 2.7.7.7]
  IRI77_07065: AAA family ATPase [K02341; EC 2.7.7.7]
  IRI77_03350: 3'-5' exonuclease [K02342; EC 2.7.7.7]
  IRI77_08660: DNA polymerase III subunit epsilon [K02342; EC 2.7.7.7]
  priA (IRI77_34050): primosomal protein N' [K04066; EC 5.6.2.4]
